Nucleotide Salvage Pathway in Arcobacter marinus SH 4D Col1
Subsystem of EMBL GEMs Arcobacter marinus SH 4D Col1, a genome-scale metabolic model of Arcobacter marinus SH 4D Col1. It holds 69 reactions and 44 genes.
The model file names no subsystems; reactions are grouped by the subsystem or pathway that their identifiers have in BiGG, VMH, KEGG or MetaCyc, so a group may be only a fragment of its pathway.

1. Adenylate kinase (ADK1), EC 2.7.4.3
   AMP + ATP ⇌ 2 ADP  (cytosol)
   Genes: WP_079577034.1

2. Adenylate cyclase (ADNCYC), EC 4.6.1.1
   ATP → CAMP + Diphosphate  (cytosol)
   Genes: WP_079577640.1 or WP_079578696.1

3. 3',5'-cyclic-nucleotide phosphodiesterase (PDE1), EC 3.1.4.53
   CAMP + H2O → AMP + H+  (cytosol)
   Genes: WP_079577590.1 or WP_079577771.1 or WP_079578917.1

4. ADPribose diphosphatase (ADPRDP), EC 3.6.1.13
   ADPribose + H2O → AMP + 2 H+ + Alpha-D-Ribose 5-phosphate  (cytosol)
   Genes: WP_079576961.1 or WP_079577944.1

5. Adenine phosphoribosyltransferase (ADPT), EC 2.4.2.8
   Adenine + 5-Phospho-alpha-D-ribose 1-diphosphate → AMP + Diphosphate  (cytosol)
   Genes: WP_079577124.1

6. Ap4A synthetase (AP4AS), EC 2.7.7
   2 ATP + H+ → P1,P4-Bis(5'-adenosyl) tetraphosphate + Diphosphate  (cytosol)
   Genes: WP_079577139.1

7. Ap4A hydrolase (AP4AH), EC 3.6.1.41
   P1,P4-Bis(5'-adenosyl) tetraphosphate + H2O → 2 ADP + 2 H+  (cytosol)

8. ATP amine hydrolysis (spontaneous) (ATPHs), EC 3.5.4.18
   ATP + H+ + H2O → ITP + Ammonium  (cytosol)
   Genes: none (spontaneous)

9. Nucleoside triphosphate pyrophosphorylase (itp) (NTPP9), EC 3.6.1.8
   H2O + ITP → H+ + IMP + Diphosphate  (cytosol)
   Genes: WP_079577400.1

10. 5'-nucleotidase (IMP) (NTD11), EC 3.1.3.5
   H2O + IMP → Inosine + Phosphate  (cytosol)
   Genes: WP_079577383.1

11. Insosine kinase (INSK), EC 2.7.1.73
   ATP + Inosine → ADP + H+ + IMP  (cytosol)

12. Deoxyadenylate kinase (DADK), EC 2.7.4.3
   ATP + DAMP ⇌ ADP + DADP  (cytosol)
   Genes: WP_079577034.1 or WP_079578012.1

13. Nucleoside-diphosphate kinase (ATP:dADP) (NDPK8), EC 2.7.4.6
   ATP + DADP ⇌ ADP + DATP  (cytosol)
   Genes: WP_079577989.1

14. Deoxyguanylate kinase (dGMP:ATP) (DGK1), EC 2.7.4.8
   ATP + DGMP ⇌ ADP + DGDP  (cytosol)
   Genes: WP_079577350.1

15. Nucleoside-diphosphate kinase (ATP:dGDP) (NDPK5), EC 2.7.4.6
   ATP + DGDP ⇌ ADP + DGTP  (cytosol)
   Genes: WP_079577989.1

16. Nucleoside triphosphate tripolyhydrolase (NTPTP1), EC 3.1.5.1
   DGTP + H2O → Deoxyguanosine + Inorganic triphosphate  (cytosol)
   Genes: WP_079577855.1

17. Purine-nucleoside phosphorylase (Deoxyguanosine) (PUNP4), EC 2.4.2.4
   Deoxyguanosine + Phosphate ⇌ 2-Deoxy-D-ribose 1-phosphate + Guanine  (cytosol)

18. Purine-nucleoside phosphorylase (Deoxyinosine) (PUNP6), EC 2.4.2.4
   Deoxyinosine + Phosphate ⇌ 2-Deoxy-D-ribose 1-phosphate + Hypoxanthine  (cytosol)

19. Hypoxanthine phosphoribosyltransferase (Hypoxanthine) (HXPRT), EC 2.4.2.8
   Hypoxanthine + 5-Phospho-alpha-D-ribose 1-diphosphate → IMP + Diphosphate  (cytosol)
   Genes: WP_079580286.1

20. Guanine phosphoribosyltransferase (GUAPRT), EC 2.4.2.8
   Guanine + 5-Phospho-alpha-D-ribose 1-diphosphate → GMP + Diphosphate  (cytosol)
   Genes: WP_079580286.1

21. Guanylate kinase (GMP:ATP) (GK1), EC 2.7.4.8
   ATP + GMP ⇌ ADP + GDP  (cytosol)
   Genes: WP_079577350.1

22. 5'-nucleotidase (GMP) (NTD9), EC 3.1.3.5
   GMP + H2O → Guanosine + Phosphate  (cytosol)
   Genes: WP_079577383.1

23. Guanosine kinase (GSNK), EC 2.7.1.73
   ATP + Guanosine → ADP + GMP + H+  (cytosol)

24. Diguanylate cyclase (DGUNC)
   2 GTP → 2 Diphosphate + Cyclic diguanosine monophosphate  (cytosol)
   Genes: WP_079576811.1 or WP_079576989.1 or WP_079577042.1 or WP_079577166.1 or WP_079577376.1 or WP_079577590.1 or WP_079577759.1 or WP_079578117.1 or WP_079578264.1 or WP_079578485.1 or WP_079579090.1 or WP_079579102.1 or WP_079579124.1 or WP_079579804.1 or WP_079580250.1 or WP_079580307.1

25. GTP amine hydrolysis (spontaneous) (GTPHs)
   GTP + H+ + H2O → Ammonium + XTP  (cytosol)
   Genes: none (spontaneous)

26. Nucleoside triphosphate pyrophosphorylase (xtp) (NTPP11), EC 3.6.1.66
   H2O + XTP → H+ + Diphosphate + Xanthosine 5'-phosphate  (cytosol)
   Genes: WP_079577400.1

27. 5'-nucleotidase (XMP) (NTD10), EC 3.1.3.5
   H2O + Xanthosine 5'-phosphate → Phosphate + Xanthosine  (cytosol)
   Genes: WP_079577383.1

28. Purine-nucleoside phosphorylase (Xanthosine) (PUNP7), EC 2.4.2.1
   Phosphate + Xanthosine ⇌ Alpha-D-Ribose 1-phosphate + Xanthine  (cytosol)

29. Xanthine phosphoribosyltransferase (XPPT), EC 2.4.2.8
   5-Phospho-alpha-D-ribose 1-diphosphate + Xanthine → Diphosphate + Xanthosine 5'-phosphate  (cytosol)
   Genes: WP_079580286.1

30. Guanylate cyclase (GUACYC), EC 4.6.1.2
   GTP → 3',5'-Cyclic GMP + Diphosphate  (cytosol)
   Genes: WP_079577640.1 or WP_079578696.1

31. 3',5'-cyclic-nucleotide phosphodiesterase (PDE4), EC 3.1.4.35
   3',5'-Cyclic GMP + H2O → GMP + H+  (cytosol)
   Genes: WP_079577771.1

32. Linear diguanylate phosphodiesterase (LDGUNPD)
   H2O + 5-Phosphoguanylyl(3->5)guanosine → 2 GMP + H+  (cytosol)

33. Nucleoside-diphosphate kinase (ATP:GDP) (NDPK1), EC 2.7.4.6
   ATP + GDP ⇌ ADP + GTP  (cytosol)
   Genes: WP_079577989.1

34. Nucleoside-diphosphate kinase (ATP:UDP) (NDPK2), EC 2.7.4.6
   ATP + UDP ⇌ ADP + UTP  (cytosol)
   Genes: WP_079577989.1

35. Ribonucleoside triphosphate reductase  UTP (RNTR4), EC 1.17.4.2
   Reduced thioredoxin + UTP → DUTP + H2O + Oxidized thioredoxin  (cytosol)
   Genes: WP_079579150.1 or WP_079579880.1

36. Nucleoside-diphosphate kinase (ATP:dUDP) (NDPK6), EC 2.7.4.6
   ATP + DUDP ⇌ ADP + DUTP  (cytosol)
   Genes: WP_079577989.1

37. Nucleoside-diphosphate kinase (ATP:CDP) (NDPK3), EC 2.7.4.6
   ATP + CDP ⇌ ADP + CTP  (cytosol)
   Genes: WP_079577989.1

38. Ribonucleoside triphosphate reductase  CTP (RNTR3), EC 1.17.4.2
   CTP + Reduced thioredoxin → DCTP + H2O + Oxidized thioredoxin  (cytosol)
   Genes: WP_079579150.1 or WP_079579880.1

39. Nucleoside-diphosphate kinase (ATP:dCDP) (NDPK7), EC 2.7.4.6
   ATP + DCDP ⇌ ADP + DCTP  (cytosol)
   Genes: WP_079577989.1

40. Nicotinate-nucleotide adenylyltransferase (NNATr), EC 2.7.7.18
   ATP + H+ + Nicotinate D-ribonucleotide ⇌ Deamino-NAD+ + Diphosphate  (cytosol)
   Genes: WP_079579785.1

41. 5'-nucleotidase (dCMP) (NTD3), EC 3.1.3.89
   DCMP + H2O → Deoxycytidine + Phosphate  (cytosol)
   Genes: WP_079577383.1

42. 5'-nucleotidase (CMP) (NTD4), EC 3.1.3.91
   CMP + H2O → Cytidine + Phosphate  (cytosol)
   Genes: WP_079577383.1

43. Cytidine kinase (GTP) (CYTDK2), EC 2.7.1.48
   Cytidine + GTP → CMP + GDP + H+  (cytosol)

44. 5'-nucleotidase (dAMP) (NTD6), EC 3.1.3.89
   DAMP + H2O → Deoxyadenosine + Phosphate  (cytosol)
   Genes: WP_079577383.1

45. Deoxyadenosine deaminase (DADA), EC 3.5.4.4
   Deoxyadenosine + H+ + H2O → Deoxyinosine + Ammonium  (cytosol)
   Genes: WP_079577856.1

46. 5'-nucleotidase (AMP) (NTD7), EC 3.1.3.5
   AMP + H2O → Adenosine + Phosphate  (cytosol)
   Genes: WP_079577383.1

47. Adenosine deaminase (ADA), EC 3.5.4.4
   Adenosine + H+ + H2O → Inosine + Ammonium  (cytosol)
   Genes: WP_079577856.1

48. 5'-nucleotidase (dGMP) (NTD8), EC 3.1.3.89
   DGMP + H2O → Deoxyguanosine + Phosphate  (cytosol)
   Genes: WP_079577383.1

49. Nucleoside triphosphate tripolyhydrolase (NTPTP2)
   GTP + H2O → Guanosine + Inorganic triphosphate  (cytosol)
   Genes: WP_079577855.1

50. Pyruvate kinase(2) (PYK2), EC 2.7.1.40
   H+ + Phosphoenolpyruvate + UDP → Pyruvate + UTP  (cytosol)
   Genes: WP_079577632.1

51. Pyruvate kinase(3) (PYK3), EC 2.7.1.40
   GDP + H+ + Phosphoenolpyruvate → GTP + Pyruvate  (cytosol)
   Genes: WP_079577632.1

52. Pyruvate kinase(4) (PYK4), EC 2.7.1.40
   CDP + H+ + Phosphoenolpyruvate → CTP + Pyruvate  (cytosol)
   Genes: WP_079577632.1

53. Ribonucleoside-diphosphate reductase (ADP) (RNDR1), EC 1.17.4.1
   ADP + Reduced thioredoxin → DADP + H2O + Oxidized thioredoxin  (cytosol)
   Genes: WP_079577935.1 or (WP_079580154.1 and WP_079580155.1)

54. Ribonucleoside-diphosphate reductase (GDP) (RNDR2), EC 1.17.4.1
   GDP + Reduced thioredoxin → DGDP + H2O + Oxidized thioredoxin  (cytosol)
   Genes: WP_079577935.1 or (WP_079580154.1 and WP_079580155.1)

55. Ribonucleoside-diphosphate reductase (CDP) (RNDR3), EC 1.17.4.1
   CDP + Reduced thioredoxin → DCDP + H2O + Oxidized thioredoxin  (cytosol)
   Genes: WP_079577935.1 or (WP_079580154.1 and WP_079580155.1)

56. Ribonucleoside-diphosphate reductase (UDP) (RNDR4), EC 1.17.4.1
   Reduced thioredoxin + UDP → DUDP + H2O + Oxidized thioredoxin  (cytosol)
   Genes: WP_079577935.1 or (WP_079580154.1 and WP_079580155.1)

57. Uridylate kinase (dUMP) (URIDK2r), EC 2.7.4.9
   ATP + DUMP ⇌ ADP + DUDP  (cytosol)
   Genes: WP_079579895.1

58. Ribonucleoside triphosphate reductase  ATP (RNTR1), EC 1.17.4.2
   ATP + Reduced thioredoxin → DATP + H2O + Oxidized thioredoxin  (cytosol)
   Genes: WP_079579150.1 or WP_079579880.1

59. Ribonucleoside triphosphate reductase  GTP (RNTR2), EC 1.17.4.2
   GTP + Reduced thioredoxin → DGTP + H2O + Oxidized thioredoxin  (cytosol)
   Genes: WP_079579150.1 or WP_079579880.1

60. Uracil phosphoribosyltransferase (UPPRT), EC 2.4.2.9
   5-Phospho-alpha-D-ribose 1-diphosphate + Uracil → Diphosphate + UMP  (cytosol)
   Genes: WP_079580282.1

61. 5'-nucleotidase (UMP) (NTD2), EC 3.1.3.5
   H2O + UMP → Phosphate + Uridine  (cytosol)
   Genes: WP_079577383.1

62. UMP kinase (UMPK), EC 2.7.4.4
   ATP + UMP ⇌ ADP + UDP  (cytosol)
   Genes: WP_079578739.1

63. DTMP kinase (DTMPK), EC 2.7.4.9
   ATP + DTMP ⇌ ADP + DTDP  (cytosol)
   Genes: WP_079579895.1

64. Nucleoside-diphosphate kinase (ATP:dTDP) (NDPK4), EC 2.7.4.6
   ATP + DTDP ⇌ ADP + DTTP  (cytosol)
   Genes: WP_079577989.1

65. Deoxyuridine kinase (ATP:Deoxyuridine) (DURIK1), EC 2.7.1.21
   ATP + Deoxyuridine → ADP + DUMP + H+  (cytosol)

66. 5'-nucleotidase (dUMP) (NTD1), EC 3.1.3.89
   DUMP + H2O → Deoxyuridine + Phosphate  (cytosol)
   Genes: WP_079577383.1

67. Thymidylate synthase (TMDS), EC 2.1.1.45
   DUMP + 5,10-Methylenetetrahydrofolate → 7,8-Dihydrofolate + DTMP  (cytosol)
   Genes: WP_079577953.1

68. 5'-nucleotidase (dTMP) (NTD5), EC 3.1.3.89
   DTMP + H2O → Phosphate + Thymidine  (cytosol)
   Genes: WP_079577383.1

69. Thymidine kinase (ATP:thymidine) (TMDK1), EC 2.7.1.21
   ATP + Thymidine → ADP + DTMP + H+  (cytosol)
   Genes: WP_079579895.1